L-proline biosynthesis in Marinobacter segnicrescens

Class: Amino-acid biosynthesis. Proteins placed by automatic annotation (unreviewed entries).

Sub-pathway: L-glutamate 5-semialdehyde from L-glutamate
Step 1 of 2: glutamate 5-kinase (EC 2.7.2.11). Genes: proB (SAMN04487962_10566, A0A1I0CCU5)
  L-glutamate + ATP = L-glutamyl 5-phosphate + ADP [RHEA:14877]
Step 2 of 2: glutamate-5-semialdehyde dehydrogenase (EC 1.2.1.41). Genes: proA (SAMN04487962_11517, A0A1I0G0B5)
  L-glutamate 5-semialdehyde + phosphate + NADP(+) = L-glutamyl 5-phosphate + NADPH + H(+) [RHEA:19541]

Sub-pathway: L-proline from L-glutamate 5-semialdehyde
Step 1 of 1: pyrroline-5-carboxylate reductase (EC 1.5.1.2). Genes: proC (SAMN04487962_11232, A0A1I0FC09)
  L-proline + NAD(+) = (S)-1-pyrroline-5-carboxylate + NADH + 2 H(+) [RHEA:14105]
  L-proline + NADP(+) = (S)-1-pyrroline-5-carboxylate + NADPH + 2 H(+) [RHEA:14109]
